NAD(+) biosynthesis in Treponema vincentii F0403

Class: Cofactor biosynthesis. Proteins placed by automatic annotation (unreviewed entries).

Sub-pathway: nicotinate D-ribonucleotide from nicotinate
Step 1 of 1: nicotinate phosphoribosyltransferase (EC 6.3.4.21). Genes: HMPREF1222_02088 (S3MC22)
  5-phospho-alpha-D-ribose 1-diphosphate + nicotinate + ATP + H2O = nicotinate beta-D-ribonucleotide + ADP + phosphate + diphosphate [RHEA:36163]

Sub-pathway: deamido-NAD(+) from nicotinate D-ribonucleotide
Step 1 of 1: nicotinate-nucleotide adenylyltransferase (EC 2.7.7.18). Genes: nadD (HMPREF1222_00951, S3LRW2)
  nicotinate beta-D-ribonucleotide + ATP + H(+) = deamido-NAD(+) + diphosphate [RHEA:22860]

Sub-pathway: NAD(+) from deamido-NAD(+) (L-Gln route)
Step 1 of 1: NAD(+) synthase (glutamine-hydrolyzing) (EC 6.3.5.1). Genes: HMPREF1222_00215 (S3MFV4)
  deamido-NAD(+) + L-glutamine + ATP + H2O = L-glutamate + AMP + diphosphate + NAD(+) + H(+) [RHEA:24384]
